Pathway: Acarbose and validamycin biosynthesis - Palleronia sp. LCG004
KEGG pathway plcg00525
Organism: Palleronia sp. LCG004 (Prokaryotes > Bacteria > Alphaproteobacteria > Palleronia)
The steps and any description are KEGG's general ones. This genome's genes are matched to them by orthology.
Class: Metabolism > Biosynthesis of other secondary metabolites

[Reactions]
* D-Glucose 1-phosphate => dTDP-glucose. dTTP + D-Glucose 1-phosphate <=> Diphosphate + dTDP-glucose (R02328, EC 2.7.7.24). Catalysed by glucose-1-phosphate thymidylyltransferase: rfbA (RVY76_18560).
* dTDP-glucose => dTDP-4-oxo-6-deoxy-D-glucose. dTDP-glucose <=> dTDP-4-oxo-6-deoxy-D-glucose + H2O (R06513, EC 4.2.1.46). Catalysed by dTDP-glucose 4,6-dehydratase: rfbB (RVY76_18550).
